Aeromonas_bestiarum_S14_bc14_testmultiplegenomes (TheMEMOLab/SalmonMicrobialGenomeAtlas_SMGA): Transport, extracellular (part 2 of 2)
Organism: Aeromonas bestiarum
135 reactions and 206 genes.

- D-Mannose [extracellular space] + Phosphoenolpyruvate [cytosol] => D-Mannose 6-phosphate [cytosol] + Pyruvate [cytosol]. D-mannose transport via PEP:Pyr PTS, encoded by Aeromonas_bestiarum_S14_bc14__testmultiplegenomes.RAST.CDS.3770 or Aeromonas_bestiarum_S14_bc14__testmultiplegenomes.RAST.CDS.2040 or Aeromonas_bestiarum_S14_bc14__testmultiplegenomes.RAST.CDS.2040 or Aeromonas_bestiarum_S14_bc14__testmultiplegenomes.RAST.CDS.2040.
- ATP [cytosol] + H2O [cytosol] + D-Methionine [extracellular space] => ADP [cytosol] + H+ [cytosol] + D-Methionine [cytosol] + phosphate [cytosol]. D-methionine transport via ABC system, encoded by (Aeromonas_bestiarum_S14_bc14__testmultiplegenomes.RAST.CDS.3345 or Aeromonas_bestiarum_S14_bc14__testmultiplegenomes.RAST.CDS.1449) and Aeromonas_bestiarum_S14_bc14__testmultiplegenomes.RAST.CDS.1450.
- ATP [cytosol] + H2O [cytosol] + L-Methionine Sulfoxide [extracellular space] => ADP [cytosol] + H+ [cytosol] + L-Methionine Sulfoxide [cytosol] + phosphate [cytosol]. L-methionine S-oxide transport via ABC system, encoded by Aeromonas_bestiarum_S14_bc14__testmultiplegenomes.RAST.CDS.1450 and (Aeromonas_bestiarum_S14_bc14__testmultiplegenomes.RAST.CDS.1449 or Aeromonas_bestiarum_S14_bc14__testmultiplegenomes.RAST.CDS.3345).
- ATP [cytosol] + H2O [cytosol] + L-methionine-R-sulfoxide [extracellular space] => ADP [cytosol] + H+ [cytosol] + L-methionine-R-sulfoxide [cytosol] + phosphate [cytosol]. L-methionine R-oxide transport via ABC system, encoded by Aeromonas_bestiarum_S14_bc14__testmultiplegenomes.RAST.CDS.1450 and (Aeromonas_bestiarum_S14_bc14__testmultiplegenomes.RAST.CDS.3345 or Aeromonas_bestiarum_S14_bc14__testmultiplegenomes.RAST.CDS.1449).
- D-Mannitol [extracellular space] + Phosphoenolpyruvate [cytosol] => D-Mannitol 1-phosphate [cytosol] + Pyruvate [cytosol]. mannitol transport via PEP:Pyr PTS, encoded by Aeromonas_bestiarum_S14_bc14__testmultiplegenomes.RAST.CDS.3770 or Aeromonas_bestiarum_S14_bc14__testmultiplegenomes.RAST.CDS.1059 or Aeromonas_bestiarum_S14_bc14__testmultiplegenomes.RAST.CDS.1059 or Aeromonas_bestiarum_S14_bc14__testmultiplegenomes.RAST.CDS.1059.
- H+ [extracellular space] + Mn2+ [extracellular space] => H+ [cytosol] + Mn2+ [cytosol]. manganese transport in via proton symport, encoded by Aeromonas_bestiarum_S14_bc14__testmultiplegenomes.RAST.CDS.1240.
- H+ [extracellular space] + Sodium [cytosol] <=> H+ [cytosol] + Sodium [extracellular space]. Sodium Proton Antiporter (H:Na Is 1:1), encoded by Aeromonas_bestiarum_S14_bc14__testmultiplegenomes.RAST.CDS.3811 or Aeromonas_bestiarum_S14_bc14__testmultiplegenomes.RAST.CDS.1430 or Aeromonas_bestiarum_S14_bc14__testmultiplegenomes.RAST.CDS.937 or Aeromonas_bestiarum_S14_bc14__testmultiplegenomes.RAST.CDS.2117 or Aeromonas_bestiarum_S14_bc14__testmultiplegenomes.RAST.CDS.2117 or Aeromonas_bestiarum_S14_bc14__testmultiplegenomes.RAST.CDS.548 or Aeromonas_bestiarum_S14_bc14__testmultiplegenomes.RAST.CDS.1206 or Aeromonas_bestiarum_S14_bc14__testmultiplegenomes.RAST.CDS.2008 or Aeromonas_bestiarum_S14_bc14__testmultiplegenomes.RAST.CDS.2006 or Aeromonas_bestiarum_S14_bc14__testmultiplegenomes.RAST.CDS.2009 or Aeromonas_bestiarum_S14_bc14__testmultiplegenomes.RAST.CDS.2007 or Aeromonas_bestiarum_S14_bc14__testmultiplegenomes.RAST.CDS.99 or Aeromonas_bestiarum_S14_bc14__testmultiplegenomes.RAST.CDS.1056 or Aeromonas_bestiarum_S14_bc14__testmultiplegenomes.RAST.CDS.2158.
- Ammonium [extracellular space] <=> Ammonium [cytosol]. Transport of Ammonium ion, no gene assigned.
- H+ + NADH + 2 Nitric oxide <=> H2O + Nitrous oxide + NAD+ in the cytosol. NADH:flavorubredoxin oxidoreductase, reversible, encoded by Aeromonas_bestiarum_S14_bc14__testmultiplegenomes.RAST.CDS.493.
- ATP [cytosol] + H2O [cytosol] + nickel [extracellular space] => ADP [cytosol] + H+ [cytosol] + nickel [cytosol] + phosphate [cytosol]. nickel transport via ABC system (EC 3.6.3.24), encoded by (Aeromonas_bestiarum_S14_bc14__testmultiplegenomes.RAST.CDS.4159 or Aeromonas_bestiarum_S14_bc14__testmultiplegenomes.RAST.CDS.4158) or Aeromonas_bestiarum_S14_bc14__testmultiplegenomes.RAST.CDS.4161 or Aeromonas_bestiarum_S14_bc14__testmultiplegenomes.RAST.CDS.2530 or Aeromonas_bestiarum_S14_bc14__testmultiplegenomes.RAST.CDS.2531 or Aeromonas_bestiarum_S14_bc14__testmultiplegenomes.RAST.CDS.2533 or Aeromonas_bestiarum_S14_bc14__testmultiplegenomes.RAST.CDS.2532 or (Aeromonas_bestiarum_S14_bc14__testmultiplegenomes.RAST.CDS.4162 or Aeromonas_bestiarum_S14_bc14__testmultiplegenomes.RAST.CDS.4045) or Aeromonas_bestiarum_S14_bc14__testmultiplegenomes.RAST.CDS.2529.
- NMN [extracellular space] => NMN [cytosol]. NMN permease, encoded by Aeromonas_bestiarum_S14_bc14__testmultiplegenomes.RAST.CDS.3894.
- O2 [extracellular space] => O2 [cytosol]. O2 transport in via diffusion, no gene assigned.
- H+ [extracellular space] + octadecanoate (n-C18:0) [extracellular space] => H+ [cytosol] + octadecanoate (n-C18:0) [cytosol]. Octadecanoate transport via proton symport, encoded by Aeromonas_bestiarum_S14_bc14__testmultiplegenomes.RAST.CDS.2728 or Aeromonas_bestiarum_S14_bc14__testmultiplegenomes.RAST.CDS.2727.
- oxalate(2-) [cytosol] => oxalate(2-) [extracellular space]. Oxalate secretion by diffusion, no gene assigned.
- ATP [cytosol] + H2O [cytosol] + Lead [cytosol] => ADP [cytosol] + H+ [cytosol] + Lead [extracellular space] + phosphate [cytosol]. Lead (Pb+2) ABC transporter, encoded by Aeromonas_bestiarum_S14_bc14__testmultiplegenomes.RAST.CDS.1154 or Aeromonas_bestiarum_S14_bc14__testmultiplegenomes.RAST.CDS.441.
- H+ [extracellular space] + L-phenylalanine [extracellular space] <=> H+ [cytosol] + L-phenylalanine [cytosol]. L-phenylalanine reversible transport via proton symport, encoded by Aeromonas_bestiarum_S14_bc14__testmultiplegenomes.RAST.CDS.3358.
- ATP [cytosol] + H2O [cytosol] + phosphate [extracellular space] => ADP [cytosol] + H+ [cytosol] + 2 phosphate [cytosol]. phosphate transport via ABC system (EC 3.6.3.27), encoded by Aeromonas_bestiarum_S14_bc14__testmultiplegenomes.RAST.CDS.1838 or Aeromonas_bestiarum_S14_bc14__testmultiplegenomes.RAST.CDS.3538 or Aeromonas_bestiarum_S14_bc14__testmultiplegenomes.RAST.CDS.3536 or Aeromonas_bestiarum_S14_bc14__testmultiplegenomes.RAST.CDS.3537.
- H+ [extracellular space] + phosphate [extracellular space] => H+ [cytosol] + phosphate [cytosol]. PIt6b irreversible, encoded by Aeromonas_bestiarum_S14_bc14__testmultiplegenomes.RAST.CDS.2824 or Aeromonas_bestiarum_S14_bc14__testmultiplegenomes.RAST.CDS.4514.
- 3 Sodium [extracellular space] + phosphate [extracellular space] => 3 Sodium [cytosol] + phosphate [cytosol]. PIt7ir, encoded by Aeromonas_bestiarum_S14_bc14__testmultiplegenomes.RAST.CDS.3735.
- H+ [cytosol] + Diphosphate [cytosol] => H+ [extracellular space] + Diphosphate [extracellular space]. Diphosphate export via proton symport, encoded by Aeromonas_bestiarum_S14_bc14__testmultiplegenomes.RAST.CDS.2824 or Aeromonas_bestiarum_S14_bc14__testmultiplegenomes.RAST.CDS.4514.
- H+ [extracellular space] + Phenylpropanoate [extracellular space] <=> H+ [cytosol] + Phenylpropanoate [cytosol]. 3-phenylpropionate transport via proton symport, reversible, encoded by Aeromonas_bestiarum_S14_bc14__testmultiplegenomes.RAST.CDS.1509.
- L-proline [extracellular space] <=> L-proline [cytosol]. Transport of Proline via Pat4, encoded by Aeromonas_bestiarum_S14_bc14__testmultiplegenomes.RAST.CDS.915.
- ATP [cytosol] + H2O [cytosol] + L-proline [extracellular space] => ADP [cytosol] + H+ [cytosol] + phosphate [cytosol] + L-proline [cytosol]. L-proline transport via ABC system, encoded by Aeromonas_bestiarum_S14_bc14__testmultiplegenomes.RAST.CDS.4102 or Aeromonas_bestiarum_S14_bc14__testmultiplegenomes.RAST.CDS.4101 or Aeromonas_bestiarum_S14_bc14__testmultiplegenomes.RAST.CDS.4100.
- H+ [extracellular space] + L-proline [extracellular space] => H+ [cytosol] + L-proline [cytosol]. L proline transport in via proton symport, encoded by Aeromonas_bestiarum_S14_bc14__testmultiplegenomes.RAST.CDS.915.
- Sodium [extracellular space] + L-proline [extracellular space] => Sodium [cytosol] + L-proline [cytosol]. Na+/Proline-L Symporter, encoded by Aeromonas_bestiarum_S14_bc14__testmultiplegenomes.RAST.CDS.4336.
- ATP [cytosol] + H2O [cytosol] + Putrescine [extracellular space] => ADP [cytosol] + H+ [cytosol] + phosphate [cytosol] + Putrescine [cytosol]. Putrescine-ABC transport (EC 3.6.3.31), encoded by (Aeromonas_bestiarum_S14_bc14__testmultiplegenomes.RAST.CDS.388 and Aeromonas_bestiarum_S14_bc14__testmultiplegenomes.RAST.CDS.389 and Aeromonas_bestiarum_S14_bc14__testmultiplegenomes.RAST.CDS.390) or Aeromonas_bestiarum_S14_bc14__testmultiplegenomes.RAST.CDS.4545 or Aeromonas_bestiarum_S14_bc14__testmultiplegenomes.RAST.CDS.4542 or (Aeromonas_bestiarum_S14_bc14__testmultiplegenomes.RAST.CDS.391 or Aeromonas_bestiarum_S14_bc14__testmultiplegenomes.RAST.CDS.392) or Aeromonas_bestiarum_S14_bc14__testmultiplegenomes.RAST.CDS.4543 or Aeromonas_bestiarum_S14_bc14__testmultiplegenomes.RAST.CDS.4544.
- H+ [extracellular space] + Riboflavin [extracellular space] <=> H+ [cytosol] + Riboflavin [cytosol]. riboflavin transport in via proton symport reversible, no gene assigned.
- ATP [cytosol] + H2O [cytosol] + D-ribose [extracellular space] => ADP [cytosol] + H+ [cytosol] + phosphate [cytosol] + D-ribose [cytosol]. D-ribose transport via ABC system (EC 3.6.3.17), encoded by Aeromonas_bestiarum_S14_bc14__testmultiplegenomes.RAST.CDS.2905 or Aeromonas_bestiarum_S14_bc14__testmultiplegenomes.RAST.CDS.2906 or Aeromonas_bestiarum_S14_bc14__testmultiplegenomes.RAST.CDS.2903 or Aeromonas_bestiarum_S14_bc14__testmultiplegenomes.RAST.CDS.2904.
- Phosphoenolpyruvate [cytosol] + Salicin [extracellular space] => Pyruvate [cytosol] + Salicin 6-phosphate [cytosol]. salicin transport via PEP:Pyr PTS, encoded by Aeromonas_bestiarum_S14_bc14__testmultiplegenomes.RAST.CDS.3770.
- Phosphoenolpyruvate [cytosol] + D-glucitol [extracellular space] => Pyruvate [cytosol] + D-Sorbitol 6-phosphate [cytosol]. D sorbitol transport via PEPPyr PTS, encoded by Aeromonas_bestiarum_S14_bc14__testmultiplegenomes.RAST.CDS.3770.
- H+ [extracellular space] + L-serine [extracellular space] <=> H+ [cytosol] + L-serine [cytosol]. L-serine reversible transport via proton symport, encoded by Aeromonas_bestiarum_S14_bc14__testmultiplegenomes.RAST.CDS.952 or Aeromonas_bestiarum_S14_bc14__testmultiplegenomes.RAST.CDS.3023 or Aeromonas_bestiarum_S14_bc14__testmultiplegenomes.RAST.CDS.1094 or Aeromonas_bestiarum_S14_bc14__testmultiplegenomes.RAST.CDS.1783.
- ATP [cytosol] + H2O [cytosol] + Siroheme [extracellular space] => ADP [cytosol] + H+ [cytosol] + phosphate [cytosol] + Siroheme [cytosol]. Siroheme transport via ABC system, no gene assigned.
- H+ [extracellular space] + sulfate [extracellular space] <=> H+ [cytosol] + sulfate [cytosol]. sulfate transport in via proton symport, encoded by Aeromonas_bestiarum_S14_bc14__testmultiplegenomes.RAST.CDS.1565.
- 3 H+ [extracellular space] + Succinate [extracellular space] => 3 H+ [cytosol] + Succinate [cytosol]. Succintate transport via proton symport (3 H), encoded by Aeromonas_bestiarum_S14_bc14__testmultiplegenomes.RAST.CDS.2131 or Aeromonas_bestiarum_S14_bc14__testmultiplegenomes.RAST.CDS.1393.
- H+ [extracellular space] + Succinate [extracellular space] <=> H+ [cytosol] + Succinate [cytosol]. succinate transport via proton symport, no gene assigned.
- Phosphoenolpyruvate [cytosol] + Sucrose [extracellular space] => Pyruvate [cytosol] + Sucrose 6-phosphate [cytosol]. sucrose transport via PEP:Pyr PTS, encoded by Aeromonas_bestiarum_S14_bc14__testmultiplegenomes.RAST.CDS.3705 or Aeromonas_bestiarum_S14_bc14__testmultiplegenomes.RAST.CDS.3705 or Aeromonas_bestiarum_S14_bc14__testmultiplegenomes.RAST.CDS.3770.
- ATP [cytosol] + H2O [cytosol] + sulfate [extracellular space] => ADP [cytosol] + H+ [cytosol] + phosphate [cytosol] + sulfate [cytosol]. sulfate transport via ABC system (EC 3.6.3.25), encoded by (Aeromonas_bestiarum_S14_bc14__testmultiplegenomes.RAST.CDS.1131 and Aeromonas_bestiarum_S14_bc14__testmultiplegenomes.RAST.CDS.1130 and Aeromonas_bestiarum_S14_bc14__testmultiplegenomes.RAST.CDS.1127 and Aeromonas_bestiarum_S14_bc14__testmultiplegenomes.RAST.CDS.1129) or Aeromonas_bestiarum_S14_bc14__testmultiplegenomes.RAST.CDS.1807.
- ATP [cytosol] + H2O [cytosol] + Thiamin [extracellular space] => ADP [cytosol] + H+ [cytosol] + phosphate [cytosol] + Thiamin [cytosol]. thiamine transport via ABC system, encoded by Aeromonas_bestiarum_S14_bc14__testmultiplegenomes.RAST.CDS.1409 and Aeromonas_bestiarum_S14_bc14__testmultiplegenomes.RAST.CDS.1408 and Aeromonas_bestiarum_S14_bc14__testmultiplegenomes.RAST.CDS.1410.
- Phosphoenolpyruvate [cytosol] + Trehalose [extracellular space] => Pyruvate [cytosol] + alpha,alpha-Trehalose 6-phosphate [cytosol]. trehalose transport via PEP:Pyr PTS (EC 2.7.1.69), encoded by Aeromonas_bestiarum_S14_bc14__testmultiplegenomes.RAST.CDS.4561 or Aeromonas_bestiarum_S14_bc14__testmultiplegenomes.RAST.CDS.4561 or Aeromonas_bestiarum_S14_bc14__testmultiplegenomes.RAST.CDS.3770.
- H+ [extracellular space] + L-tryptophan [extracellular space] <=> H+ [cytosol] + L-tryptophan [cytosol]. L-tryptophan reversible transport via proton symport, encoded by (Aeromonas_bestiarum_S14_bc14__testmultiplegenomes.RAST.CDS.489 or Aeromonas_bestiarum_S14_bc14__testmultiplegenomes.RAST.CDS.486) or Aeromonas_bestiarum_S14_bc14__testmultiplegenomes.RAST.CDS.3358.
- ATP [cytosol] + H2O [cytosol] + thiosulfate(2-) [extracellular space] => ADP [cytosol] + H+ [cytosol] + phosphate [cytosol] + thiosulfate(2-) [cytosol]. thiosulfate transport via ABC system (EC 3.6.3.25), encoded by Aeromonas_bestiarum_S14_bc14__testmultiplegenomes.RAST.CDS.1131 or Aeromonas_bestiarum_S14_bc14__testmultiplegenomes.RAST.CDS.1127.
- H+ [extracellular space] + tetradecanoate (n-C14:0) [extracellular space] => H+ [cytosol] + tetradecanoate (n-C14:0) [cytosol]. Tetradecanoate transport via proton symport, encoded by Aeromonas_bestiarum_S14_bc14__testmultiplegenomes.RAST.CDS.2728 or Aeromonas_bestiarum_S14_bc14__testmultiplegenomes.RAST.CDS.2727.
- H+ [extracellular space] + L-tyrosine [extracellular space] <=> H+ [cytosol] + L-tyrosine [cytosol]. L-tyrosine reversible transport via proton symport, encoded by Aeromonas_bestiarum_S14_bc14__testmultiplegenomes.RAST.CDS.3358 or Aeromonas_bestiarum_S14_bc14__testmultiplegenomes.RAST.CDS.2938.
- H+ [extracellular space] + uracil [extracellular space] => H+ [cytosol] + uracil [cytosol]. uracil transport in via proton symport, encoded by Aeromonas_bestiarum_S14_bc14__testmultiplegenomes.RAST.CDS.3789 or Aeromonas_bestiarum_S14_bc14__testmultiplegenomes.RAST.CDS.3789.
- ATP [cytosol] + H2O [cytosol] + L-valine [extracellular space] => ADP [cytosol] + H+ [cytosol] + phosphate [cytosol] + L-valine [cytosol]. L-valine transport via ABC system, encoded by Aeromonas_bestiarum_S14_bc14__testmultiplegenomes.RAST.CDS.499 or Aeromonas_bestiarum_S14_bc14__testmultiplegenomes.RAST.CDS.501 or Aeromonas_bestiarum_S14_bc14__testmultiplegenomes.RAST.CDS.496 or Aeromonas_bestiarum_S14_bc14__testmultiplegenomes.RAST.CDS.497 or Aeromonas_bestiarum_S14_bc14__testmultiplegenomes.RAST.CDS.502.
- H+ [extracellular space] + Xanthine [extracellular space] => H+ [cytosol] + Xanthine [cytosol]. xanthine transport in via proton symport, encoded by (Aeromonas_bestiarum_S14_bc14__testmultiplegenomes.RAST.CDS.1864 or Aeromonas_bestiarum_S14_bc14__testmultiplegenomes.RAST.CDS.2758) or Aeromonas_bestiarum_S14_bc14__testmultiplegenomes.RAST.CDS.1864 or Aeromonas_bestiarum_S14_bc14__testmultiplegenomes.RAST.CDS.2758.
- Sodium [extracellular space] + (R)-Pantothenate [extracellular space] <=> Sodium [cytosol] + (R)-Pantothenate [cytosol]. Active Transport, encoded by Aeromonas_bestiarum_S14_bc14__testmultiplegenomes.RAST.CDS.4077.
- L-glutamate [extracellular space] + Sodium [extracellular space] => L-glutamate [cytosol] + Sodium [cytosol]. Major Facilitator (Mfs) Tcdb:2.A.18.6.3, encoded by Aeromonas_bestiarum_S14_bc14__testmultiplegenomes.RAST.CDS.4092 or Aeromonas_bestiarum_S14_bc14__testmultiplegenomes.RAST.CDS.854.
- 1,5-Diaminopentane [cytosol] + H+ [extracellular space] + L-lysine [extracellular space] <=> 1,5-Diaminopentane [extracellular space] + H+ [cytosol] + L-lysine [cytosol]. Lysine/Cadaverine antiporter, encoded by Aeromonas_bestiarum_S14_bc14__testmultiplegenomes.RAST.CDS.1778.
- H+ [extracellular space] + L-lysine [cytosol] <=> H+ [cytosol] + L-lysine [extracellular space]. L-lysine transport out via proton antiport reversible, encoded by Aeromonas_bestiarum_S14_bc14__testmultiplegenomes.RAST.CDS.4345 or Aeromonas_bestiarum_S14_bc14__testmultiplegenomes.RAST.CDS.1636 or Aeromonas_bestiarum_S14_bc14__testmultiplegenomes.RAST.CDS.4346 or Aeromonas_bestiarum_S14_bc14__testmultiplegenomes.RAST.CDS.728 or Aeromonas_bestiarum_S14_bc14__testmultiplegenomes.RAST.CDS.504 or Aeromonas_bestiarum_S14_bc14__testmultiplegenomes.RAST.CDS.2115.
- ATP [cytosol] + H2O [cytosol] + L-lysine [extracellular space] => ADP [cytosol] + H+ [cytosol] + L-lysine [cytosol] + phosphate [cytosol]. L-lysine transport via ABC system (EC 3.6.3.21), encoded by Aeromonas_bestiarum_S14_bc14__testmultiplegenomes.RAST.CDS.3125 or Aeromonas_bestiarum_S14_bc14__testmultiplegenomes.RAST.CDS.2357.
- ATP [cytosol] + Cu2+ [extracellular space] + H2O [cytosol] => ADP [cytosol] + Cu2+ [cytosol] + H+ [cytosol] + phosphate [cytosol]. Copper transport via ABC system (EC 3.6.3.4), encoded by Aeromonas_bestiarum_S14_bc14__testmultiplegenomes.RAST.CDS.441 or Aeromonas_bestiarum_S14_bc14__testmultiplegenomes.RAST.CDS.2894 or Aeromonas_bestiarum_S14_bc14__testmultiplegenomes.RAST.CDS.1154.
- ATP [cytosol] + Cu2+ [cytosol] + H2O [cytosol] => ADP [cytosol] + Cu2+ [extracellular space] + H+ [cytosol] + phosphate [cytosol]. Copper export via ATPase (EC 3.6.3, 3.6.3.4), encoded by Aeromonas_bestiarum_S14_bc14__testmultiplegenomes.RAST.CDS.441 or Aeromonas_bestiarum_S14_bc14__testmultiplegenomes.RAST.CDS.1154 or Aeromonas_bestiarum_S14_bc14__testmultiplegenomes.RAST.CDS.2894.
- Fe3+ [cytosol] => Fe3+ [extracellular space]. Transport of Ferrous Iron into Blood, no gene assigned.
- ATP [cytosol] + Fe3+ [extracellular space] + H2O [cytosol] => ADP [cytosol] + Fe3+ [cytosol] + H+ [cytosol] + phosphate [cytosol]. iron (III) transport via ABC system (EC 3.6.3.30), no gene assigned.
- ATP [cytosol] + 2 Citrate [extracellular space] + Fe3+ [extracellular space] + H2O [cytosol] => ADP [cytosol] + 2 Citrate [cytosol] + Fe3+ [cytosol] + H+ [cytosol] + phosphate [cytosol]. iron (III) dicitrate transport via ABC system, encoded by Aeromonas_bestiarum_S14_bc14__testmultiplegenomes.RAST.CDS.2583 or Aeromonas_bestiarum_S14_bc14__testmultiplegenomes.RAST.CDS.2585.
- ATP [cytosol] + H2O [cytosol] + L-isoleucine [extracellular space] => ADP [cytosol] + H+ [cytosol] + L-isoleucine [cytosol] + phosphate [cytosol]. L-isoleucine transport via ABC system, encoded by Aeromonas_bestiarum_S14_bc14__testmultiplegenomes.RAST.CDS.499 or Aeromonas_bestiarum_S14_bc14__testmultiplegenomes.RAST.CDS.501 or Aeromonas_bestiarum_S14_bc14__testmultiplegenomes.RAST.CDS.496 or Aeromonas_bestiarum_S14_bc14__testmultiplegenomes.RAST.CDS.497 or Aeromonas_bestiarum_S14_bc14__testmultiplegenomes.RAST.CDS.502.
- H+ [extracellular space] + L-isoleucine [cytosol] => H+ [cytosol] + L-isoleucine [extracellular space]. L-isoleucine transport out via proton antiport (cytoplasm to extracellular), encoded by Aeromonas_bestiarum_S14_bc14__testmultiplegenomes.RAST.CDS.1784.
- H+ [extracellular space] + L-isoleucine [extracellular space] => H+ [cytosol] + L-isoleucine [cytosol]. L isoleucine transport in via proton symport, no gene assigned.
- ATP [cytosol] + H2O [cytosol] + L-methionine [extracellular space] => ADP [cytosol] + H+ [cytosol] + L-methionine [cytosol] + phosphate [cytosol]. L-methionine transport via ABC system, encoded by ((Aeromonas_bestiarum_S14_bc14__testmultiplegenomes.RAST.CDS.1449 or Aeromonas_bestiarum_S14_bc14__testmultiplegenomes.RAST.CDS.3345) and Aeromonas_bestiarum_S14_bc14__testmultiplegenomes.RAST.CDS.1450) or Aeromonas_bestiarum_S14_bc14__testmultiplegenomes.RAST.CDS.1452.
- H+ [extracellular space] + L-methionine [cytosol] <=> H+ [cytosol] + L-methionine [extracellular space]. L-methionine transport out via proton antiport, encoded by Aeromonas_bestiarum_S14_bc14__testmultiplegenomes.RAST.CDS.1784.
- H+ [extracellular space] + L-methionine [extracellular space] => H+ [cytosol] + L-methionine [cytosol]. L methionine transport in via proton symport, no gene assigned.
- ATP [cytosol] + H2O [cytosol] + magnesium [extracellular space] => ADP [cytosol] + H+ [cytosol] + magnesium [cytosol] + phosphate [cytosol]. magnesium transport via ABC system (EC 3.6.3.2), no gene assigned.
- magnesium [cytosol] <=> magnesium [extracellular space]. magnesium transport in/out via permease (no H+), encoded by Aeromonas_bestiarum_S14_bc14__testmultiplegenomes.RAST.CDS.1052 or Aeromonas_bestiarum_S14_bc14__testmultiplegenomes.RAST.CDS.2592.
- ATP [cytosol] + H2O [cytosol] + Spermidine [extracellular space] => ADP [cytosol] + H+ [cytosol] + phosphate [cytosol] + Spermidine [cytosol]. spermidine transport via ABC system (EC 3.6.3.31), encoded by (Aeromonas_bestiarum_S14_bc14__testmultiplegenomes.RAST.CDS.390 and Aeromonas_bestiarum_S14_bc14__testmultiplegenomes.RAST.CDS.389 and Aeromonas_bestiarum_S14_bc14__testmultiplegenomes.RAST.CDS.388) or Aeromonas_bestiarum_S14_bc14__testmultiplegenomes.RAST.CDS.4545 or Aeromonas_bestiarum_S14_bc14__testmultiplegenomes.RAST.CDS.4542 or Aeromonas_bestiarum_S14_bc14__testmultiplegenomes.RAST.CDS.4543 or Aeromonas_bestiarum_S14_bc14__testmultiplegenomes.RAST.CDS.4544.
- H+ [extracellular space] + Spermidine [cytosol] => H+ [cytosol] + Spermidine [extracellular space]. spermidine transport out via proton antiport, encoded by Aeromonas_bestiarum_S14_bc14__testmultiplegenomes.RAST.CDS.4280 or Aeromonas_bestiarum_S14_bc14__testmultiplegenomes.RAST.CDS.4281.